MapMan bin: RNA biosynthesis > RNA polymerase II-dependent transcription > transcription co-activation > MEDIATOR complex > head module
Species: Brassica oleracea
Database: MapMan bin assignment (PLAZA 5.0)
Identifier: 15.3.4.4.1
Parent bin: RNA biosynthesis > RNA polymerase II-dependent transcription > transcription co-activation > MEDIATOR complex
Child terms with annotated genes: RNA biosynthesis > RNA polymerase II-dependent transcription > transcription co-activation > MEDIATOR complex > head module > component MED6 (1); RNA biosynthesis > RNA polymerase II-dependent transcription > transcription co-activation > MEDIATOR complex > head module > component MED30 (2); RNA biosynthesis > RNA polymerase II-dependent transcription > transcription co-activation > MEDIATOR complex > head module > component MED8 (4); RNA biosynthesis > RNA polymerase II-dependent transcription > transcription co-activation > MEDIATOR complex > head module > component MED11 (2); RNA biosynthesis > RNA polymerase II-dependent transcription > transcription co-activation > MEDIATOR complex > head module > component MED17 (1); RNA biosynthesis > RNA polymerase II-dependent transcription > transcription co-activation > MEDIATOR complex > head module > component MED18 (1); RNA biosynthesis > RNA polymerase II-dependent transcription > transcription co-activation > MEDIATOR complex > head module > component MED19 (2); RNA biosynthesis > RNA polymerase II-dependent transcription > transcription co-activation > MEDIATOR complex > head module > component MED20 (2); RNA biosynthesis > RNA polymerase II-dependent transcription > transcription co-activation > MEDIATOR complex > head module > component MED22 (1); RNA biosynthesis > RNA polymerase II-dependent transcription > transcription co-activation > MEDIATOR complex > head module > component MED28 (1)

RNA biosynthesis > RNA polymerase II-dependent transcription > transcription co-activation > MEDIATOR complex > head module > component MED6 (1):
- BolC5t32941H

RNA biosynthesis > RNA polymerase II-dependent transcription > transcription co-activation > MEDIATOR complex > head module > component MED30 (2):
- BolC9t53848H
- BolC3t18550H

RNA biosynthesis > RNA polymerase II-dependent transcription > transcription co-activation > MEDIATOR complex > head module > component MED8 (4):
BolC4t23053H BolC9t55321H BolC9t55955H BolC7t43874H

RNA biosynthesis > RNA polymerase II-dependent transcription > transcription co-activation > MEDIATOR complex > head module > component MED11 (2):
- BolC5t35148H
- BolC1t05956H

RNA biosynthesis > RNA polymerase II-dependent transcription > transcription co-activation > MEDIATOR complex > head module > component MED17 (1):
BolC3t13620H

RNA biosynthesis > RNA polymerase II-dependent transcription > transcription co-activation > MEDIATOR complex > head module > component MED18 (1):
- BolC4t26735H

RNA biosynthesis > RNA polymerase II-dependent transcription > transcription co-activation > MEDIATOR complex > head module > component MED19 (2):
BolC3t13144H BolC9t59299H

RNA biosynthesis > RNA polymerase II-dependent transcription > transcription co-activation > MEDIATOR complex > head module > component MED20 (2):
BolC4t23831H, BolC8t51003H

RNA biosynthesis > RNA polymerase II-dependent transcription > transcription co-activation > MEDIATOR complex > head module > component MED22 (1):
BolC5t30184H

RNA biosynthesis > RNA polymerase II-dependent transcription > transcription co-activation > MEDIATOR complex > head module > component MED28 (1):
- BolC8t50425H
